Biotin biosynthesis in Lentzea xinjiangensis

Class: Cofactor biosynthesis. Proteins placed by automatic annotation (unreviewed entries).

Sub-pathway: 7,8-diaminononanoate from 8-amino-7-oxononanoate (SAM route)
Step 1 of 1: adenosylmethionine--8-amino-7-oxononanoate transaminase (EC 2.6.1.62). Genes: bioA (SAMN05216188_103307, A0A1H9GP08)
  (8S)-8-amino-7-oxononanoate + S-adenosyl-L-methionine = S-adenosyl-4-methylsulfanyl-2-oxobutanoate + (7R,8S)-7,8-diammoniononanoate [RHEA:16861]

Sub-pathway: biotin from 7,8-diaminononanoate
Step 1 of 2: dethiobiotin synthase (EC 6.3.3.3). Genes: bioD (SAMN05216188_103305, A0A1H9GNX0)
  (7R,8S)-7,8-diammoniononanoate + CO2 + ATP = (4R,5S)-dethiobiotin + ADP + phosphate + 3 H(+) [RHEA:15805]
Step 2 of 2: biotin synthase (EC 2.8.1.6). Genes: bioB (SAMN05216188_103304, A0A1H9GNU5)
  (4R,5S)-dethiobiotin + (sulfur carrier)-SH + 2 reduced [2Fe-2S]-[ferredoxin] + 2 S-adenosyl-L-methionine = (sulfur carrier)-H + biotin + 2 5'-deoxyadenosine + 2 L-methionine + 2 oxidized [2Fe-2S]-[ferredoxin] [RHEA:22060]
